Peptidoglycan biosynthesis in Leptospira sp. mild_001
Subsystem of 2838238.5 (emmamglass/PATHGENN), a genome-scale metabolic model of Leptospira sp. mild_001. It holds 6 reactions and 11 genes.
The model file names no subsystems; reactions are grouped by the subsystem or pathway that their identifiers have in BiGG, VMH, KEGG or MetaCyc, so a group may be only a fragment of its pathway.
Gene identifiers with a prefix, such as slac:SKTS_14590, appear to be sequence matches in KEGG and can belong to other species.

reaction | equation | compartment | EC | gene rule | PMID
Udp-N-Acetylmuramoyl-L-Alanyl-D-Glutamyl-L-Lysine:Alanyl-D-Alanine Ligase (Adp-Forming) | UDP-N-acetylmuramoyl-L-alanyl-D-glutamyl-L-lysine + ATP + Ala-Ala <-> UDP-N-acetylmuramoyl-L-alanyl-D-glutamyl-L-lysyl-D-alanyl-D-alanine + ADP + Phosphate + H+ | cytosol | 6.3.2.10 | slac:SKTS_14590 or dsf:UWK_01734 or hmo:HM1_1592 or net:Neut_0908 or lis:LIL_12418 | -
Undecaprenyl-diphosphate phosphohydrolase | Bactoprenyl diphosphate + H2O -> Undecaprenylphosphate + Phosphate + 2 H+ | cytosol | 3.6.1.27 | ceb:B0D95_03505 or lil:LA_2511 or psed:DM292_00360 | -
Udpmurac(Oyl-L-Ala-D-Gamma-Glu-L-Lys-D-Ala-D-Ala):Undecaprenyl-Phosphate Phospho-N-Acetylmuramoyl-Pentapeptide-Transferase | UDPMurAc(oyl-L-Ala-D-gamma-Glu-L-Lys-D-Ala-D-Ala) + Undecaprenylphosphate <-> MurAc(oyl-L-Ala-D-gamma-Glu-L-Lys-D-Ala-D-Ala)-diphospho- undecaprenol + UMP | cytosol | 2.7.8.13 | lic:LIC_11866 | -
Udp-N-Acetylmuramoyl-L-Alanyl-Gamma-D-Glutamyl-Meso-2,6-Diaminopimeloyl-D-Alanyl-D-Alanine:Undecaprenyl-Phosphate Phospho-N-Acetylmuramoyl-Pentapeptide-Transferase | Undecaprenylphosphate + UDP-N-acetylmuramoyl-L-alanyl-D-glutamyl-6-carboxy-L-lysyl-D-alanyl- D-alanine <-> UMP + Undecaprenyl-diphospho-N-acetylmuramoyl-L-alanyl-D-glutamyl-meso-2-6-diaminopimeloyl-D-alanyl-D-alanine | cytosol | 2.7.8.13 | lic:LIC_11866 | -
Udp-N-Acetyl-D-Glucosamine:Undecaprenyl-Diphospho-N-Acetylmuramoyl-L-Alanyl-Gamma-D-Glutamyl-Meso-2,6-Diaminopimeloyl-D-Alanyl-D-Alanine 4-Beta-N-Acetylglucosaminlytransferase | Undecaprenyl-diphospho-N-acetylmuramoyl-L-alanyl-D-glutamyl-meso-2-6-diaminopimeloyl-D-alanyl-D-alanine + UDP-N-acetylglucosamine <-> Undecaprenyl-diphospho-N-acetylmuramoyl--N-acetylglucosamine-L-ala-D-glu-meso-2-6-diaminopimeloyl-D-ala-D-ala + UDP | cytosol | 2.4.1.227 | lil:LA_2050 or lxy:O159_16300 | -
Udp-N-Acetyl-D-Glucosamine:N-Acetyl-Alpha-D-Muramyl(Oyl-L-Ala-Gamma-D-Glu-L-Lys-D-Ala-D-Ala)-Diphosphoundecaprenol 4-Beta-N-Acetylglucosaminlytransferase | MurAc(oyl-L-Ala-D-gamma-Glu-L-Lys-D-Ala-D-Ala)-diphospho- undecaprenol + UDP-N-acetylglucosamine <-> Undecaprenyl-diphospho-N-acetylmuramoyl-(N-acetylglucosamine)-L-alanyl-gamma-D-glutamyl-L-lysyl-D-alanyl-D-alanine + UDP | cytosol | 2.4.1.227 | lil:LA_2050 or lxy:O159_16300 | -